Pathway: Ribosome biogenesis in eukaryotes - Pomacea canaliculata (golden apple snail)
KEGG pathway pcan03008
Organism: Pomacea canaliculata (golden apple snail) (Eukaryotes > Animals > other Protostomes > Mollusks)
Projected from a reference pathway through KEGG orthologs, so not all of it need apply to this organism.
Class: Genetic Information Processing > Translation

Ribosomes are the cellular factories responsible for making proteins. In eukaryotes, ribosome biogenesis involves the production and correct assembly of four rRNAs and about 80 ribosomal proteins. It requires hundreds of factors not present in the mature particle. In the absence of these proteins, ribosome biogenesis is stalled and cell growth is terminated even under optimal growth conditions. The primary pre-rRNA transcript is assembled into the 90S pre-ribosome, which contains both 40S and 60S assembly factors. Within this complex, the pre-rRNA is cleaved. pre-60S ribosomes are subjected to several sequential processing steps in the nucleoplasm involving numerous assembly intermediates before it is exported to the cytoplasm and matured into the 60S ribosomal subunit. The pre-40S ribosome is matured to the small ribosomal subunit in the cytoplasm by cleavage.

Genes:
112575272: LOW QUALITY PROTEIN: casein kinase II subunit beta-like [K03115]
112553328: casein kinase II subunit alpha isoform X1 [K03097; EC 2.7.11.1]
112554724: nucleolar protein 6-like isoform X1 [K14544]
112570435: ribosomal RNA-processing protein 7 homolog A-like [K14545]
112569857: WD repeat-containing protein 43-like [K14546]
112577311: LOW QUALITY PROTEIN: U3 small nucleolar RNA-associated protein 4 homolog [K14548]
112553963: U3 small nucleolar RNA-associated protein 15 homolog [K14549]
112573784: HEAT repeat-containing protein 1-like [K14550]
112563913: WD repeat-containing protein 75-like [K14552]
112560909: U3 small nucleolar RNA-associated protein 18 homolog [K14553]
112555768: WD repeat-containing protein 36-like [K14554]
112560831: LOW QUALITY PROTEIN: transducin beta-like protein 3 [K14555]
112565679: WD repeat-containing protein 3-like [K14556]
112556153: U3 small nucleolar RNA-associated protein 6 homolog [K14557]
112558507: LOW QUALITY PROTEIN: periodic tryptophan protein 2 homolog [K14558]
112554158: U3 small nucleolar ribonucleoprotein protein MPP10-like [K14559]
112576162: U3 small nucleolar ribonucleoprotein protein IMP3-like [K14560]
112571686: U3 small nucleolar ribonucleoprotein protein IMP4-like [K14561]
112571058: rRNA 2'-O-methyltransferase fibrillarin-like isoform X1 [K14563; EC 2.1.1.-]
112563884: nucleolar protein 56-like [K14564]
112571524: nucleolar protein 58-like [K14565]
112575648: NHP2-like protein 1 [K12845]
112555413: H/ACA ribonucleoprotein complex subunit 4-like [K11131; EC 5.4.99.-]
112564454: H/ACA ribonucleoprotein complex subunit 2-like protein [K11129]
112565368: H/ACA ribonucleoprotein complex subunit 1-like [K11128]
112577314: LOW QUALITY PROTEIN: H/ACA ribonucleoprotein complex subunit 3-like [K11130]
112562204: rRNA-processing protein FCF1 homolog [K14566]
112567302: U3 small nucleolar RNA-associated protein 14 homolog A-like [K14567]
112574738: ribonuclease 3-like [K03685; EC 3.1.26.3]
112562610: ribosomal RNA small subunit methyltransferase NEP1-like [K14568; EC 2.1.1.260]
112572554: ribosome biogenesis protein BMS1 homolog [K14569]
112560444: RNA cytidine acetyltransferase-like [K14521; EC 2.3.1.-]
112573829: RNA 3'-terminal phosphate cyclase-like protein [K11108]
112573564: ribonucleases P/MRP protein subunit POP1-like [K01164; EC 3.1.26.5]
112554969: uncharacterized protein LOC112554969 [K14523; EC 3.1.26.5]
112576587: ribonuclease P protein subunit p29-like [K03538; EC 3.1.26.5]
112556817: ribonuclease P/MRP protein subunit POP5-like [K03537; EC 3.1.26.5]
112565154: ribonuclease P protein subunit p25-like protein [K14525; EC 3.1.26.5]
112563751: ribonuclease P protein subunit p30-like [K03539; EC 3.1.26.5]
112553449: ribonuclease P protein subunit p40-like [K14530; EC 3.1.26.5]
112573635: RNA exonuclease 1 homolog [K14570; EC 3.1.-.-]
112567950: LOW QUALITY PROTEIN: uncharacterized protein LOC112567950 [K14570; EC 3.1.-.-]
112553773: oligoribonuclease, mitochondrial-like [K13288; EC 3.1.-.-]
112556540: 5'-3' exoribonuclease 1-like isoform X1 [K12618; EC 3.1.13.-]
112569973: 5'-3' exoribonuclease 2-like [K12619; EC 3.1.13.-]
112557916: nucleolar GTP-binding protein 1-like [K06943]
112573213: nucleolar GTP-binding protein 2-like [K14537]
112571962: guanine nucleotide-binding protein-like 3 homolog [K14538]
112569965: nuclear valosin-containing protein-like [K14571]
112566940: midasin-like [K14572]
112565811: RNA-binding protein 28-like isoform X1 [K14573]
112576976: LOW QUALITY PROTEIN: RNA-binding protein NOB1-like [K11883]
112561744: GTP-binding nuclear protein Ran [K07936]
112569812: exportin-1-like [K14290]
112562596: 60S ribosomal export protein NMD3-like [K07562]
112570102: nuclear RNA export factor 1-like isoform X1 [K14284]
112559864: NTF2-related export protein 2-like isoform X1 [K14285]
112576547: eukaryotic translation initiation factor 6-like [K03264]
112563283: ribosome maturation protein SBDS-like [K14574]
112553818: elongation factor-like GTPase 1 isoform X1 [K14536; EC 3.6.5.-]
112557386: large subunit GTPase 1 homolog isoform X1 [K14539; EC 3.6.1.-]
112559831: spermatogenesis-associated protein 5-like isoform X1 [K14575]
112559832: spermatogenesis-associated protein 5-like [K14575]
112563008: adenylate kinase isoenzyme 6-like [K18532; EC 2.7.4.3]
112573731: serine/threonine-protein kinase RIO1-like [K07178; EC 2.7.11.1]
112553861: serine/threonine-protein kinase rio2-like [K07179; EC 2.7.11.1]
112563399: small subunit ribosomal RNA [K01979]
112563408: 5.8S ribosomal RNA [K01986]
112563401: large subunit ribosomal RNA [K01982]
112555972: 5S ribosomal RNA [K01981]
112555973: 5S ribosomal RNA [K01981]
112576374: small nucleolar RNA U3 [K14483]
